# RNA biosynthesis > RNA polymerase III-dependent transcription

Organism: Ostreococcus lucimarinus
Source: MapMan bin assignment (Mercator4 X4, Ensembl Plants 39)

RNA biosynthesis > RNA polymerase III-dependent transcription > TATA box-binding protein (TBP) component (1):
GTF3501

RNA biosynthesis > RNA polymerase III-dependent transcription > TFIIIb transcription factor complex (3):
OSTLU_13931, OSTLU_36784, OSTLU_41529

RNA biosynthesis > RNA polymerase III-dependent transcription > TFIIIc transcription factor complex (2):
- OSTLU_31509 (hypothetical protein)
- OSTLU_37252 (hypothetical protein)

RNA biosynthesis > RNA polymerase III-dependent transcription > TFIIIe transcription factor complex (2):
- Rpc3 (DNA-directed RNA polymerase III 62 kDa polypeptide (RNA polymerase C subunit 3))
- OSTLU_42021 (predicted protein)

RNA biosynthesis > RNA polymerase III-dependent transcription > TFIIIf transcription factor complex (2):
- OSTLU_28831 (predicted protein)
- OSTLU_28975 (predicted protein)

Identifier: 15.4
Parent bin: RNA biosynthesis
Child terms with annotated genes: RNA biosynthesis > RNA polymerase III-dependent transcription > TATA box-binding protein (TBP) component (1); RNA biosynthesis > RNA polymerase III-dependent transcription > TFIIIb transcription factor complex (3); RNA biosynthesis > RNA polymerase III-dependent transcription > TFIIIc transcription factor complex (2); RNA biosynthesis > RNA polymerase III-dependent transcription > TFIIIe transcription factor complex (2); RNA biosynthesis > RNA polymerase III-dependent transcription > TFIIIf transcription factor complex (2)
